Pyridoxal 5'-phosphate salvage in Fusarium zealandicum

Class: Cofactor metabolism. Proteins placed by automatic annotation (unreviewed entries).

Other members. Genes: FZEAL_15 (A0A8H4UVM9)
